Cell cycle organisation > cytokinesis > phragmoplast disassembly > Katanin ATP-dependent microtubule severing complex
Arabidopsis thaliana, MapMan bin assignment (PLAZA 5.0)

Identifier: 13.4.4.2
Parent bin: Cell cycle organisation > cytokinesis > phragmoplast disassembly
Child terms with annotated genes: Cell cycle organisation > cytokinesis > phragmoplast disassembly > Katanin ATP-dependent microtubule severing complex > catalytic component (1); Cell cycle organisation > cytokinesis > phragmoplast disassembly > Katanin ATP-dependent microtubule severing complex > regulatory component (4)

Cell cycle organisation > cytokinesis > phragmoplast disassembly > Katanin ATP-dependent microtubule severing complex > catalytic component (1):
- ERH3 (P-loop containing nucleoside triphosphate hydrolases superfamily protein)

Cell cycle organisation > cytokinesis > phragmoplast disassembly > Katanin ATP-dependent microtubule severing complex > regulatory component (4):
- AT5G23430 (Transducin/WD40 repeat-like superfamily protein)
- AT5G08390 (Transducin/WD40 repeat-like superfamily protein)
- AT1G11160 (Transducin/WD40 repeat-like superfamily protein)
- DWA3 (Transducin/WD40 repeat-like superfamily protein)
